EMBL GEMs Solimonas aquatica DSM 25927: Histidine metabolism
Organism: Solimonas aquatica DSM 25927
9 reactions and 12 genes.
The model file names no subsystems; reactions are grouped by the subsystem or pathway that their identifiers have in BiGG, VMH, KEGG or MetaCyc, so a group may be only a fragment of its pathway.

- H2O + L-Histidinol phosphate → L-Histidinol + Phosphate in the cytosol. Histidinol-phosphatase (EC 3.1.3.15), encoded by WP_093283918.1 or WP_093284205.1.
- H2O + L-Histidinol + 2 Nicotinamide adenine dinucleotide → 3 H+ + L-Histidine + 2 Nicotinamide adenine dinucleotide - reduced in the cytosol. Histidinol dehydrogenase (EC 1.1.1.23), encoded by WP_093288348.1.
- ATP + Alpha-D-Ribose 5-phosphate ⇌ AMP + H+ + 5-Phospho-alpha-D-ribose 1-diphosphate in the cytosol. Phosphoribosylpyrophosphate synthetase (EC 2.7.6.1), encoded by WP_093280610.1 or WP_093283552.1.
- ATP + 5-Phospho-alpha-D-ribose 1-diphosphate → Diphosphate + 1-(5-Phosphoribosyl)-ATP in the cytosol. ATP phosphoribosyltransferase (EC 2.4.2.17), encoded by WP_093288210.1.
- H2O + 1-(5-Phosphoribosyl)-ATP → H+ + Diphosphate + 1-(5-Phosphoribosyl)-AMP in the cytosol. Phosphoribosyl-ATP pyrophosphatase (EC 3.6.1.31), encoded by WP_093283199.1 or WP_093284053.1.
- H2O + 1-(5-Phosphoribosyl)-AMP → 1-(5-Phosphoribosyl)-5-[(5-phosphoribosylamino)methylideneamino]imidazole-4-carboxamide in the cytosol. Phosphoribosyl-AMP cyclohydrolase (EC 3.5.4.19), encoded by WP_093283199.1.
- 1-(5-Phosphoribosyl)-5-[(5-phosphoribosylamino)methylideneamino]imidazole-4-carboxamide ⇌ 5-[(5-phospho-1-deoxyribulos-1-ylamino)methylideneamino]-1-(5-phosphoribosyl)imidazole-4-carboxamide in the cytosol. 1-(5-phosphoribosyl)-5-[(5-phosphoribosylamino)methylideneamino)imidazole-4-carboxamide isomerase (EC 5.3.1.16), encoded by WP_093284057.1.
- L-Glutamine + 5-[(5-phospho-1-deoxyribulos-1-ylamino)methylideneamino]-1-(5-phosphoribosyl)imidazole-4-carboxamide → 5-Amino-1-(5-Phospho-D-ribosyl)imidazole-4-carboxamide + D-erythro-1-(Imidazol-4-yl)glycerol 3-phosphate + L-Glutamate + H+ in the cytosol. Imidazole-glycerol-3-phosphate synthase (EC 4.1.3.-), encoded by WP_093284055.1 and WP_093284060.1.
- D-erythro-1-(Imidazol-4-yl)glycerol 3-phosphate → H2O + 3-(Imidazol-4-yl)-2-oxopropyl phosphate in the cytosol. Imidazoleglycerol-phosphate dehydratase (EC 4.2.1.19), encoded by WP_093284062.1.